Organism: Kiloniella spongiae. Proteins placed by automatic annotation (unreviewed entries).

Member: 3-deoxy-8-phosphooctulonate synthase (EC 2.5.1.55). Genes: kdsA (WH96_06860, A0A0H2MXA6)
  D-arabinose 5-phosphate + phosphoenolpyruvate + H2O = 3-deoxy-alpha-D-manno-2-octulosonate-8-phosphate + phosphate [RHEA:14053]

Pathway: lipopolysaccharide biosynthesis (bacterial outer membrane biogenesis) in Kiloniella spongiae.
